Organism: Chlamydomonas reinhardtii
Source: MapMan bin assignment (MapMan 3, JGI v5.5)

Genes assigned to this bin (1):
- CHLRE_17g718500v5 (uncharacterized protein)

MapMan bin: cell > motility > eukaryotes > flagellar adhesion and gamete fusion;protein > degradation > metalloprotease
Parent bin: cell > motility > eukaryotes > flagellar adhesion and gamete fusion;protein > degradation
